N-acetylneuraminate degradation in Kitasatospora setae KM-6054

Class: Amino-sugar metabolism. Proteins placed by automatic annotation (unreviewed entries).

Sub-pathway: D-fructose 6-phosphate from N-acetylneuraminate
Step 3 of 5: N-acylglucosamine-6-phosphate 2-epimerase (EC 5.1.3.9). Genes: nanE (KSE_10200, E4N6M4)
  an N-acyl-D-glucosamine 6-phosphate = an N-acyl-D-mannosamine 6-phosphate [RHEA:23932]
